Pyruvate fermentation in Salmonella enterica subsp. enterica serovar Typhimurium str. LT2

Class: Fermentation. Proteins placed by automatic annotation (unreviewed entries).

Sub-pathway: formate from pyruvate
Step 1 of 1: formate C-acetyltransferase (EC 2.3.1.54). Genes: pflB (STM0973, Q7CQU1), tdcE (STM3241, Q8ZLW2)
  formate + acetyl-CoA = pyruvate + CoA [RHEA:11844]
